A KEGG organism pathway
Organism: Raphidiopsis curvata (Prokaryotes > Bacteria > Cyanobacteriota > Raphidiopsis)
Derived from the reference map by orthology, which does not show that the pathway is active here.

Reaction sequence 1 (genes listed for only part of it)
Step 1: Formaldehyde => Glycerone. Reaction R01440. No gene is listed for this step.
Step 2: Glycerone => Glycerone phosphate. Reaction R01011. No gene is listed for this step.
Step 3: Glycerone phosphate <=> D-Fructose 1,6-bisphosphate. D-Fructose 1,6-bisphosphate <=> Glycerone phosphate + D-Glyceraldehyde 3-phosphate (R01068, EC 4.1.2.13). Catalysed by fructose-bisphosphate aldolase, class II: NIES932_30420.
Step 4: D-Fructose 1,6-bisphosphate => D-Fructose 6-phosphate. D-Fructose 1,6-bisphosphate + H2O <=> D-Fructose 6-phosphate + Orthophosphate (R00762, EC 3.1.3.11). Catalysed by fructose-1,6-bisphosphatase I: NIES932_24000; fructose-1,6-bisphosphatase II / sedoheptulose-1,7-bisphosphatase: glpX (NIES932_24720).

Further reactions
- Glycine => L-Serine. 5,10-Methylenetetrahydrofolate + Glycine + H2O <=> Tetrahydrofolate + L-Serine (R00945, EC 2.1.2.1). Catalysed by glycine hydroxymethyltransferase: NIES932_16650.
- 2-Phospho-D-glycerate <=> Phosphoenolpyruvate. 2-Phospho-D-glycerate <=> Phosphoenolpyruvate + H2O (R00658, EC 4.2.1.11). Catalysed by enolase 1/2/3: NIES932_11640.
- Phosphoenolpyruvate => Oxaloacetate. Orthophosphate + Oxaloacetate <=> H2O + Phosphoenolpyruvate + CO2 (R00345, EC 4.1.1.31). Catalysed by phosphoenolpyruvate carboxylase: NIES932_14380.
- Acetate <=> Acetyl-CoA. ATP + Acetate + CoA <=> AMP + Diphosphate + Acetyl-CoA (R00235, EC 6.2.1.1). Catalysed by acetyl-CoA synthetase: NIES932_30660.
- 5-Amino-6-(1-D-ribitylamino)uracil => 5-Amino-5-(4-hydroxybenzyl)-6-(D-ribitylimino)-5,6-dihydrouracil. 5-Amino-6-(1-D-ribitylamino)uracil + L-Tyrosine + S-Adenosyl-L-methionine <=> 5-Amino-5-(4-hydroxybenzyl)-6-(D-ribitylimino)-5,6-dihydrouracil + Iminoglycine + L-Methionine + 5'-Deoxyadenosine (R12161, EC 2.5.1.147). Catalysed by 5-amino-6-(D-ribitylamino)uracil---L-tyrosine 4-hydroxyphenyl transferase: NIES932_30160.
- 5-Amino-5-(4-hydroxybenzyl)-6-(D-ribitylimino)-5,6-dihydrouracil => 7,8-Didemethyl-8-hydroxy-5-deazariboflavin. 5-Amino-5-(4-hydroxybenzyl)-6-(D-ribitylimino)-5,6-dihydrouracil + S-Adenosyl-L-methionine <=> 7,8-Didemethyl-8-hydroxy-5-deazariboflavin + Ammonia + L-Methionine + 5'-Deoxyadenosine (R12162, EC 4.3.1.32). Catalysed by 7,8-didemethyl-8-hydroxy-5-deazariboflavin synthase: NIES932_05040.
- (2R)-O-Phospho-3-sulfolactate => (2R)-3-Sulfolactate. (2R)-O-Phospho-3-sulfolactate + H2O <=> (2R)-3-Sulfolactate + Orthophosphate (R05789, EC 3.1.3.71). Catalysed by 2-phosphosulfolactate phosphatase: NIES932_13330.
- D-Fructose 6-phosphate => D-Fructose 1,6-bisphosphate. ATP + D-Fructose 6-phosphate <=> ADP + D-Fructose 1,6-bisphosphate (R00756, EC 2.7.1.11). Catalysed by ATP-dependent phosphofructokinase / diphosphate-dependent phosphofructokinase: NIES932_23920.
- 3-Phospho-D-glycerate => 3-Phosphonooxypyruvate. 3-Phospho-D-glycerate + NAD+ <=> 3-Phosphonooxypyruvate + NADH + H+ (R01513, EC 1.1.1.95). Catalysed by D-3-phosphoglycerate dehydrogenase / 2-oxoglutarate reductase: NIES932_06880, NIES932_28460.
- L-Serine => 5,10-Methylenetetrahydromethanopterin. L-Serine + 5,6,7,8-Tetrahydromethanopterin <=> 5,10-Methylenetetrahydromethanopterin + Glycine + H2O (R09099, EC 2.1.2.1). Catalysed by glycine hydroxymethyltransferase: NIES932_16650.
- 2-Phospho-D-glycerate <=> 3-Phospho-D-glycerate (R01518, EC 5.4.2.12). Catalysed by 2,3-bisphosphoglycerate-independent phosphoglycerate mutase: NIES932_09970.
- Pyruvate => Phosphoenolpyruvate. ATP + Pyruvate + H2O <=> AMP + Phosphoenolpyruvate + Orthophosphate (R00199, EC 2.7.9.2). Catalysed by pyruvate, water dikinase: NIES932_01200, NIES932_23940, NIES932_24470.
- S-(Hydroxymethyl)glutathione => S-Formylglutathione. S-(Hydroxymethyl)glutathione + NAD+ <=> S-Formylglutathione + NADH + H+ (R06983, EC 1.1.1.284). Catalysed by S-(hydroxymethyl)glutathione dehydrogenase / alcohol dehydrogenase: NIES932_28160.

Name of this pathway: Methane metabolism - Raphidiopsis curvata
KEGG pathway rcs00680
Class: Metabolism > Energy metabolism

Methane is metabolized principally by methanotrophs and methanogens in the global carbon cycle. Methanotrophs consume methane as the only source of carbon, while methanogens produce methane as a metabolic byproduct. Methylotrophs, which are microorganisms that can obtain energy for growth by oxidizing one-carbon compounds, such as methanol and methane, are situated between methanotrophs and methanogens. Methanogens can obtain energy for growth by converting a limited number of substrates to methane under anaerobic conditions. Three types of methanogenic pathways are known: CO2 to methane, methanol to methane, and acetate to methane. Methanogens use 2-mercaptoethanesulfonate (CoM; coenzyme M) as the terminal methyl carrier in methanogenesis and have four enzymes for CoM biosynthesis. Coenzyme B-Coenzyme M heterodisulfide reductase (Hdr), requiring for the final reaction steps of methanogenic pathway, is divided into two types: cytoplasmic HdrABC in most methanogens and membrane-bound HdrED in Methanosarcina species. In methanotrophs and methyltrophs methane is oxidized to form formaldehyde, which is at the diverging point for further oxidation to CO2 for energy source and assimilation for biosynthesis. There are three pathways that convert formaldehyde to C2 or C3 compounds: serine pathway, ribulose monophosphate pathway, and xylulose monophosphate pathway. The first two pathways are found in prokaryotes and the third is found in yeast. As a special case of methylotrophs, various amines can be used as carbon sources in trimethylamine metabolism.
